Exchange and demand reactions in Bipolaris sorokiniana
Subsystem of Bipolaris sorokiniana Step 82 post secure gene annotations (JorgeAEP/JorgeEspejel_MasterThesis), a genome-scale metabolic model of Bipolaris sorokiniana. It holds 54 reactions.

Boundary reactions, extracellular, both ways: H2O; Oxygen; Orthophosphate; Ammonia; D-Glucose; Sulfate; Biotin; Nicotinate; Riboflavin; Thiamine; Folate; 4-Aminobenzoate; Fe2+; 4-Aminobutanoate; L-Alanine; D-Fructose; Fumarate; Glycine; Glycerol; Maltose; Shikimate; Succinate; Sucrose; L-Aspartate; L-Glutamate; L-Isoleucine; L-Leucine; (S)-Malate; L-Proline; L-Serine; L-Threonine; L-Valine; L-Asparagine; Tyramine; cis-Aconitate; Citrate; Quinate.

Boundary reactions, cytosol, enters the system: Apocytochrome c.

Boundary reactions, extracellular, leaves the system: Benzoate extracellular; Raffinose; myo-Inositol; L-Glutamine; L-Lysine; L-Phenylalanine; 3-Phospho-D-glycerate; 2-Oxoglutarate; D-Glycerate; Glycolate; Pyruvate; 2-Keto-D-gluconic acid; 5-Oxoproline; L-Homoserine; 2-Hydroxyglutarate; Xylitol.